A KEGG organism pathway
Organism: Photobacterium ganghwense (Prokaryotes > Bacteria > other Gammaproteobacteria > Photobacterium)
Projected from a reference pathway through KEGG orthologs, so not all of it need apply to this organism.
Only part of this genome's gene assignments is listed here.

[Reactions]
  UDP-N-acetyl-alpha-D-glucosamine => UDP-N-acetyl-3-(1-carboxyvinyl)-D-glucosamine. Phosphoenolpyruvate + UDP-N-acetyl-alpha-D-glucosamine <=> UDP-N-acetyl-3-(1-carboxyvinyl)-D-glucosamine + Orthophosphate (R00660, EC 2.5.1.7). Catalysed by UDP-N-acetylglucosamine 1-carboxyvinyltransferase: murA (FH974_01720).
  UDP-N-acetyl-3-(1-carboxyvinyl)-D-glucosamine => UDP-N-acetylmuramate. UDP-N-acetylmuramate + NAD+ <=> UDP-N-acetyl-3-(1-carboxyvinyl)-D-glucosamine + NADH + H+ (R03191, EC 1.3.1.98). Catalysed by UDP-N-acetylmuramate dehydrogenase: murB (FH974_15025).
  UDP-N-acetylmuramate => UDP-N-acetylmuramoyl-L-alanine. ATP + UDP-N-acetylmuramate + L-Alanine <=> ADP + Orthophosphate + UDP-N-acetylmuramoyl-L-alanine (R03193, EC 6.3.2.8). Catalysed by UDP-N-acetylmuramate--alanine ligase: murC (FH974_01855).
  UDP-N-acetylmuramoyl-L-alanine => UDP-N-acetylmuramoyl-L-alanyl-D-glutamate. ATP + UDP-N-acetylmuramoyl-L-alanine + D-Glutamate <=> ADP + Orthophosphate + UDP-N-acetylmuramoyl-L-alanyl-D-glutamate (R02783, EC 6.3.2.9). Catalysed by UDP-N-acetylmuramoylalanine--D-glutamate ligase: FH974_01840.
  UDP-N-acetylmuramoyl-L-alanyl-gamma-D-glutamyl-L-lysine + D-Alanyl-D-alanine => UDPMurNAc(oyl-L-Ala-D-gamma-Glu-L-Lys-D-Ala-D-Ala). ATP + UDP-N-acetylmuramoyl-L-alanyl-gamma-D-glutamyl-L-lysine + D-Alanyl-D-alanine <=> ADP + Orthophosphate + UDPMurNAc(oyl-L-Ala-D-gamma-Glu-L-Lys-D-Ala-D-Ala) (R04573, EC 6.3.2.10). Catalysed by UDP-N-acetylmuramoyl-tripeptide--D-alanyl-D-alanine ligase: murF (FH974_01830).
  UDPMurNAc(oyl-L-Ala-D-gamma-Glu-L-Lys-D-Ala-D-Ala) + di-trans,poly-cis-Undecaprenyl phosphate => MurAc(oyl-L-Ala-D-gamma-Glu-L-Lys-D-Ala-D-Ala)-diphospho-undecaprenol. UDPMurNAc(oyl-L-Ala-D-gamma-Glu-L-Lys-D-Ala-D-Ala) + di-trans,poly-cis-Undecaprenyl phosphate <=> UMP + MurAc(oyl-L-Ala-D-gamma-Glu-L-Lys-D-Ala-D-Ala)-diphospho-undecaprenol (R05629, EC 2.7.8.13). Catalysed by phospho-N-acetylmuramoyl-pentapeptide-transferase: mraY (FH974_01835).
  MurAc(oyl-L-Ala-D-gamma-Glu-L-Lys-D-Ala-D-Ala)-diphospho-undecaprenol => Undecaprenyl-diphospho-N-acetylmuramoyl-(N-acetylglucosamine)-L-alanyl-gamma-D-glutamyl-L-lysyl-D-alanyl-D-alanine. MurAc(oyl-L-Ala-D-gamma-Glu-L-Lys-D-Ala-D-Ala)-diphospho-undecaprenol + UDP-N-acetyl-alpha-D-glucosamine <=> Undecaprenyl-diphospho-N-acetylmuramoyl-(N-acetylglucosamine)-L-alanyl-gamma-D-glutamyl-L-lysyl-D-alanyl-D-alanine + UDP (R05662, EC 2.4.1.227). Catalysed by UDP-N-acetylglucosamine--N-acetylmuramyl-(pentapeptide) pyrophosphoryl-undecaprenol N-acetylglucosamine transferase: murG (FH974_01850).
  UDP-N-acetylmuramoyl-L-alanyl-D-glutamate => UDP-N-acetylmuramoyl-L-alanyl-gamma-D-glutamyl-meso-2,6-diaminopimelate. ATP + UDP-N-acetylmuramoyl-L-alanyl-D-glutamate + meso-2,6-Diaminoheptanedioate <=> ADP + Orthophosphate + UDP-N-acetylmuramoyl-L-alanyl-gamma-D-glutamyl-meso-2,6-diaminopimelate (R02788, EC 6.3.2.13). Catalysed by UDP-N-acetylmuramoyl-L-alanyl-D-glutamate--2,6-diaminopimelate ligase: murE (FH974_01825), FH974_21255.
  UDP-N-acetylmuramoyl-L-alanyl-gamma-D-glutamyl-meso-2,6-diaminopimelate + D-Alanyl-D-alanine => UDP-N-acetylmuramoyl-L-alanyl-D-glutamyl-6-carboxy-L-lysyl-D-alanyl-D-alanine. ATP + UDP-N-acetylmuramoyl-L-alanyl-gamma-D-glutamyl-meso-2,6-diaminopimelate + D-Alanyl-D-alanine <=> ADP + Orthophosphate + UDP-N-acetylmuramoyl-L-alanyl-D-glutamyl-6-carboxy-L-lysyl-D-alanyl-D-alanine (R04617, EC 6.3.2.10). Catalysed by UDP-N-acetylmuramoyl-tripeptide--D-alanyl-D-alanine ligase: murF.
  UDP-N-acetylmuramoyl-L-alanyl-D-glutamyl-6-carboxy-L-lysyl-D-alanyl-D-alanine + di-trans,poly-cis-Undecaprenyl phosphate => Undecaprenyl-diphospho-N-acetylmuramoyl-L-alanyl-D-glutamyl-meso-2,6-diaminopimeloyl-D-alanyl-D-alanine. UDP-N-acetylmuramoyl-L-alanyl-D-glutamyl-6-carboxy-L-lysyl-D-alanyl-D-alanine + di-trans,poly-cis-Undecaprenyl phosphate <=> UMP + Undecaprenyl-diphospho-N-acetylmuramoyl-L-alanyl-D-glutamyl-meso-2,6-diaminopimeloyl-D-alanyl-D-alanine (R05630, EC 2.7.8.13). Catalysed by phospho-N-acetylmuramoyl-pentapeptide-transferase: mraY.
  Undecaprenyl-diphospho-N-acetylmuramoyl-L-alanyl-D-glutamyl-meso-2,6-diaminopimeloyl-D-alanyl-D-alanine => Undecaprenyl-diphospho-N-acetylmuramoyl-(N-acetylglucosamine)-L-alanyl-D-glutamyl-meso-2,6-diaminopimeloyl-D-alanyl-D-alanine. Undecaprenyl-diphospho-N-acetylmuramoyl-L-alanyl-D-glutamyl-meso-2,6-diaminopimeloyl-D-alanyl-D-alanine + UDP-N-acetyl-alpha-D-glucosamine <=> Undecaprenyl-diphospho-N-acetylmuramoyl-(N-acetylglucosamine)-L-alanyl-D-glutamyl-meso-2,6-diaminopimeloyl-D-alanyl-D-alanine + UDP (R05032, EC 2.4.1.227). Catalysed by UDP-N-acetylglucosamine--N-acetylmuramyl-(pentapeptide) pyrophosphoryl-undecaprenol N-acetylglucosamine transferase: murG.
  UDP-N-acetyl-3-(1-carboxyvinyl)-D-glucosamine => UDP-N-acetylmuramate. UDP-N-acetylmuramate + NADP+ <=> UDP-N-acetyl-3-(1-carboxyvinyl)-D-glucosamine + NADPH + H+ (R03192, EC 1.3.1.98). Catalysed by UDP-N-acetylmuramate dehydrogenase: murB.
  D-Alanine <=> D-Alanyl-D-alanine. ATP + 2 D-Alanine <=> ADP + Orthophosphate + D-Alanyl-D-alanine (R01150, EC 6.3.2.4). Catalysed by D-alanine-D-alanine ligase: FH974_20755.
  trans,trans-Farnesyl diphosphate => di-trans,poly-cis-Undecaprenyl diphosphate. trans,trans-Farnesyl diphosphate + 8 Isopentenyl diphosphate <=> di-trans,poly-cis-Undecaprenyl diphosphate + 8 Diphosphate (R06447, EC 2.5.1.31). Catalysed by undecaprenyl diphosphate synthase: FH974_03090.
  di-trans,poly-cis-Undecaprenyl diphosphate => di-trans,poly-cis-Undecaprenyl phosphate. di-trans,poly-cis-Undecaprenyl diphosphate + H2O <=> di-trans,poly-cis-Undecaprenyl phosphate + Orthophosphate (R05627, EC 3.6.1.27). Catalysed by undecaprenyl-diphosphatase: FH974_13730; undecaprenyl-diphosphatase: FH974_13880.

[Other genes on the map]
  FH974_01820: peptidoglycan glycosyltransferase FtsI [K03587; EC 3.4.16.4]
  ftsW (FH974_01845): cell division protein FtsW [K03588; EC 2.4.99.28]
  mtgA (FH974_03570): monofunctional biosynthetic peptidoglycan transglycosylase [K03814; EC 2.4.99.28]
  mrcB (FH974_02085): penicillin-binding protein 1B [K05365; EC 2.4.99.28, 3.4.16.4]
  mrcB (FH974_18390): penicillin-binding protein 1B [K05365; EC 2.4.99.28, 3.4.16.4]
  FH974_01055: PBP1A family penicillin-binding protein [K05366; EC 2.4.99.28, 3.4.16.4]
  mrdA (FH974_03505): penicillin-binding protein 2 [K05515; EC 3.4.16.4]
  mrdB (FH974_03500): peptidoglycan glycosyltransferase MrdB [K05837; EC 2.4.99.28]
  rodA (FH974_20140): rod shape-determining protein RodA [K05837; EC 2.4.99.28]
  FH974_03490: serine hydrolase [K07258; EC 3.4.16.4]
  FH974_07745: D-alanyl-D-alanine carboxypeptidase [K07258; EC 3.4.16.4]
  FH974_19055: D-alanyl-D-alanine carboxypeptidase [K07258; EC 3.4.16.4]
  dacB (FH974_13010): serine-type D-Ala-D-Ala carboxypeptidase [K07259; EC 3.4.16.4, 3.4.21.-]

The pathway described above: Peptidoglycan biosynthesis - Photobacterium ganghwense
KEGG pathway pgh00550
Class: Metabolism > Glycan biosynthesis and metabolism
